3',5'-cyclic AMP degradation in Nyctereutes procyonoides

Class: Purine metabolism. Proteins placed by automatic annotation (unreviewed entries).

Sub-pathway: AMP from 3',5'-cyclic AMP
Step 1 of 1: 3',5'-cyclic-AMP phosphodiesterase (EC 3.1.4.53). Genes: NYPRO_LOCUS11626 (A0A811YQD6), NYPRO_LOCUS17374 (A0A811Z6T2), NYPRO_LOCUS18148 (A0A811Z9G1), NYPRO_LOCUS18397 (A0A811ZA69), NYPRO_LOCUS22344 (A0A811ZLS5)
  3',5'-cyclic AMP + H2O = AMP + H(+) [RHEA:25277]

Not placed at a step:
Other members. Genes: NYPRO_LOCUS8869 (A0A811YGL0)
